Carbohydrate metabolism > sucrose metabolism > degradation > invertase activities
Anthoceros agrestis, MapMan bin assignment (PLAZA 5.0)

Identifier: 3.1.4.1
Parent bin: Carbohydrate metabolism > sucrose metabolism > degradation
Child terms with annotated genes: Carbohydrate metabolism > sucrose metabolism > degradation > invertase activities > acid beta-fructofuranosidase (CWIN) (3); Carbohydrate metabolism > sucrose metabolism > degradation > invertase activities > acid beta-fructofuranosidase (VIN) (3); Carbohydrate metabolism > sucrose metabolism > degradation > invertase activities > alkaline sucrose-specific invertase (CIN) (2)

Carbohydrate metabolism > sucrose metabolism > degradation > invertase activities > acid beta-fructofuranosidase (CWIN) (3):
AagrBONN_evm.TU.Sc2ySwM_368.3381 AagrBONN_evm.TU.Sc2ySwM_362.957 AagrBONN_evm.TU.Sc2ySwM_117.822

Carbohydrate metabolism > sucrose metabolism > degradation > invertase activities > acid beta-fructofuranosidase (VIN) (3):
- AagrBONN_evm.TU.Sc2ySwM_368.3381
- AagrBONN_evm.TU.Sc2ySwM_117.822
- AagrBONN_evm.TU.Sc2ySwM_362.957

Carbohydrate metabolism > sucrose metabolism > degradation > invertase activities > alkaline sucrose-specific invertase (CIN) (2):
AagrBONN_evm.TU.Sc2ySwM_344.1833, AagrBONN_evm.TU.Sc2ySwM_340.344
